Organism: Callaeas wilsoni. Proteins placed by automatic annotation (unreviewed entries).

Member: sphingomyelin phosphodiesterase (EC 3.1.4.12). Genes: Smpd3 (CALWIL_R05701, A0A7L4KPM7)
  a sphingomyelin + H2O = phosphocholine + an N-acylsphing-4-enine + H(+) [RHEA:19253]
  an N-(acyl)-sphingosylphosphocholine + H2O = an N-acyl-sphingoid base + phosphocholine + H(+) [RHEA:45300]
  1-O-octadecyl-sn-glycero-3-phosphocholine + H2O = 1-O-octadecyl-sn-glycerol + phosphocholine + H(+) [RHEA:39923]
  a sphingosylphosphocholine + H2O = a sphingoid base + phosphocholine + H(+) [RHEA:45296]
  1-hexadecanoyl-sn-glycero-3-phosphocholine + H2O = 1-hexadecanoyl-sn-glycerol + phosphocholine + H(+) [RHEA:41119]
  N-(hexadecanoyl)-sphing-4-enine-1-phosphocholine + H2O = N-hexadecanoylsphing-4-enine + phosphocholine + H(+) [RHEA:45644]
  N-(15Z-tetracosenoyl)sphing-4-enine-1-phosphocholine + H2O = N-(15Z-tetracosenoyl)-sphing-4-enine + phosphocholine + H(+) [RHEA:45320]
  N-(tetracosanoyl)-sphing-4-enine-1-phosphocholine + H2O = N-tetracosanoyl-sphing-4-enine + phosphocholine + H(+) [RHEA:45324]
Member: ceramidase (EC 3.5.1.23). Genes: Acer3 (CALWIL_R09025, A0A7L4KNQ0), Acer2 (CALWIL_R01037, A0A7L4KXJ0), Acer1 (CALWIL_R13042, A0A7L4L0A7)
  an N-acylsphing-4-enine + H2O = sphing-4-enine + a fatty acid [RHEA:20856]
  N-(9Z-octadecenoyl)-sphing-4-enine + H2O = sphing-4-enine + (9Z)-octadecenoate [RHEA:41299]
  an N-acylsphinganine + H2O = sphinganine + a fatty acid [RHEA:33551]
Member. Genes: Cers5 (CALWIL_R07696, A0A7L4KRT3), Cers2 (CALWIL_R10426, A0A7L4KW94), Cers6 (CALWIL_R02117, A0A7L4KY35), Cers3 (CALWIL_R12196, A0A7L4L648), Cers4_1 (CALWIL_R06293, A0A7L4L9J0), Cers1 (CALWIL_R02484, A0A7L4LAF6), Cers4_0 (CALWIL_R06291, A0A7L4LAG8)
  sphinganine + octadecanoyl-CoA = N-(octadecanoyl)-sphinganine + CoA + H(+) [RHEA:36547]
Member. Genes: Ugcg (CALWIL_R05436, A0A7L4L1Q8)
  UDP-alpha-D-xylose + an N-acylsphing-4-enine = a beta-D-xylosyl-(1<->1')-N-acylsphing-4-enine + UDP + H(+) [RHEA:70243]
  N-(9Z-octadecenoyl)-sphing-4-enine + UDP-alpha-D-xylose = beta-D-xylosyl-(1<->1')-N-(9Z-octadecenoyl)-sphing-4-enine + UDP + H(+) [RHEA:70247]
Other members. Genes: Sptssb_1 (CALWIL_R13962, A0A7L4KJN9), Sptssb_0 (CALWIL_R03971, A0A7L4KJW6)

Pathway: sphingolipid metabolism (lipid metabolism) in Callaeas wilsoni.
